Cellular respiration > oxidative phosphorylation > NADH dehydrogenase complex > non-core modules > alpha subcomplex > component NDUFA6
Acer truncatum, MapMan bin assignment (PLAZA 5.0)

Identifier: 2.4.1.4.1.5
Parent bin: Cellular respiration > oxidative phosphorylation > NADH dehydrogenase complex > non-core modules > alpha subcomplex

Genes assigned to this bin (1):
- Atru.chr12.1279
